Tyrosine metabolism in Nautella italica CECT 7645
Subsystem of EMBL GEMs Nautella italica CECT 7645, a genome-scale metabolic model of Nautella italica CECT 7645. It holds 6 reactions and 8 genes.
The model file names no subsystems; reactions are grouped by the subsystem or pathway that their identifiers have in BiGG, VMH, KEGG or MetaCyc, so a group may be only a fragment of its pathway.

1. 4 Hydroxyphenylpyruvateoxygen oxidoreductase, EC 1.13.11.27
   3-(4-Hydroxyphenyl)pyruvate + O2 → CO2 + Homogentisate  (cytosol)
   Genes: hppD [WP_008560374_1]

2. Homogentisateoxygen 1 2 oxidoreductase  decyclizing, EC 1.13.11.5
   O2 + Homogentisate → H+ + 4 Maleylacetoacetate  (cytosol)
   Genes: hmgA [WP_046211593_1]

3. Maleylacetoacetate isomerase, EC 5.2.1.2
   4 Maleylacetoacetate → 4 Fumarylacetoacetate  (cytosol)
   Genes: WP_050686828.1

4. Fumarylacetoacetase, EC 3.7.1.2
   H2O + 4 Fumarylacetoacetate → Acetoacetate + Fumarate + H+  (cytosol)
   Genes: WP_050686831.1

5. 2-hydroxyhepta-2,4-diene-1,7-dioate isomerase
   2-Hydroxyhepta-2-4-dienedioate ⇌ 2-Oxohept-3-ene-1,7-dioate  (cytosol)
   Genes: WP_008563110.1 or WP_037303201.1 or WP_050686762.1

6. 2-oxo-hept-3-ene-1,7-dioate hydratase, EC 4.2.1.-
   H2O + 2-Oxohept-3-ene-1,7-dioate → 2,4-Dihydroxyhept-2-enedioate  (cytosol)
   Genes: WP_050686759.1